Pathway: Lipoic acid metabolism - Baekduia soli
KEGG pathway bsol00785
Organism: Baekduia soli (Prokaryotes > Bacteria > Actinomycetota > Baekduia)
Projected from a reference pathway through KEGG orthologs, so not all of it need apply to this organism.
Class: Metabolism > Metabolism of cofactors and vitamins

Pyruvate oxidation, pyruvate => acetyl-CoA (module M00307, complete in this genome):
1. Pyruvate + Thiamin diphosphate => 2-(alpha-Hydroxyethyl)thiamine diphosphate. Pyruvate + Thiamin diphosphate <=> 2-(alpha-Hydroxyethyl)thiamine diphosphate + CO2 (R00014, EC 1.2.4.1). Catalysed by pyruvate dehydrogenase E1 component subunit alpha: FSW04_04650, pdhA (FSW04_14865); pyruvate dehydrogenase E1 component subunit beta: FSW04_04645, FSW04_14860; pyruvate dehydrogenase E1 component: aceE (FSW04_07080), FSW04_10640.
2. 2-(alpha-Hydroxyethyl)thiamine diphosphate + Enzyme N6-(lipoyl)lysine <=> [Dihydrolipoyllysine-residue acetyltransferase] S-acetyldihydrolipoyllysine + Thiamin diphosphate (R03270, EC 1.2.4.1). Catalysed by pyruvate dehydrogenase E1 component subunit alpha: FSW04_04650, pdhA; pyruvate dehydrogenase E1 component subunit beta: FSW04_04645, FSW04_14860; pyruvate dehydrogenase E1 component: aceE, FSW04_10640.
3. [Dihydrolipoyllysine-residue acetyltransferase] S-acetyldihydrolipoyllysine => Acetyl-CoA + Enzyme N6-(dihydrolipoyl)lysine. Acetyl-CoA + Enzyme N6-(dihydrolipoyl)lysine <=> CoA + [Dihydrolipoyllysine-residue acetyltransferase] S-acetyldihydrolipoyllysine (R02569, EC 2.3.1.12). Catalysed by pyruvate dehydrogenase E2 component (dihydrolipoyllysine-residue acetyltransferase): aceF (FSW04_07085), FSW04_04640, FSW04_14855, FSW04_10645, FSW04_11355, FSW04_20560.
  Alternative to steps 1-3: Pyruvate => Acetyl-CoA. Pyruvate + CoA + NAD+ <=> Acetyl-CoA + CO2 + NADH + H+ (R00209, EC 1.2.1.104). Catalysed by pyruvate dehydrogenase E1 component subunit alpha: FSW04_04650, pdhA; pyruvate dehydrogenase E1 component subunit beta: FSW04_04645, FSW04_14860; pyruvate dehydrogenase E1 component: aceE, FSW04_10640; dihydrolipoyl dehydrogenase: lpdA (FSW04_07090), lpdA (FSW04_04665); pyruvate dehydrogenase E2 component (dihydrolipoyllysine-residue acetyltransferase): aceF, FSW04_04640, FSW04_14855, FSW04_10645, FSW04_11355, FSW04_20560.
4. Enzyme N6-(dihydrolipoyl)lysine <=> Enzyme N6-(lipoyl)lysine. Enzyme N6-(dihydrolipoyl)lysine + NAD+ <=> Enzyme N6-(lipoyl)lysine + NADH + H+ (R07618, EC 1.8.1.4). Catalysed by dihydrolipoyl dehydrogenase: lpdA.

Lipoic acid biosynthesis, plants and bacteria, octanoyl-ACP => dihydrolipoyl-E2/H (module M00881, complete in this genome):
1. Octanoyl-[acp] => [Lipoyl-carrier protein E2]-N6-octanoyl-L-lysine. Octanoyl-[acp] + Lipoyl-carrier protein E2 <=> [Lipoyl-carrier protein E2]-N6-octanoyl-L-lysine + Acyl-carrier protein (R12427, EC 2.3.1.181). Catalysed by lipoyl(octanoyl) transferase: lipB (FSW04_04625).
2. [Lipoyl-carrier protein E2]-N6-octanoyl-L-lysine => Enzyme N6-(dihydrolipoyl)lysine. [Lipoyl-carrier protein E2]-N6-octanoyl-L-lysine + [Fe-S] cluster scaffold protein carrying a [4Fe-4S]2+ cluster + 2 S-Adenosyl-L-methionine + 2 Reduced [2Fe-2S] ferredoxin + 8 H+ <=> Enzyme N6-(dihydrolipoyl)lysine + [Fe-S] cluster scaffold protein + 2 Hydrogen sulfide + 4 Fe2+ + 2 L-Methionine + 2 5'-Deoxyadenosine + 2 Oxidized [2Fe-2S] ferredoxin (R12423, EC 2.8.1.8). Catalysed by lipoyl synthase: lipA (FSW04_04615).
3. From the substrate of step 1: Octanoyl-[acp] => [Glycine cleavage system H]-N6-octanoyl-L-lysine. Octanoyl-[acp] + Glycine cleavage system H <=> [Glycine cleavage system H]-N6-octanoyl-L-lysine + Acyl-carrier protein (R12428, EC 2.3.1.181). Catalysed by lipoyl(octanoyl) transferase: lipB.
4. [Glycine cleavage system H]-N6-octanoyl-L-lysine => Dihydrolipoylprotein. [Glycine cleavage system H]-N6-octanoyl-L-lysine + [Fe-S] cluster scaffold protein carrying a [4Fe-4S]2+ cluster + 2 S-Adenosyl-L-methionine + 2 Reduced [2Fe-2S] ferredoxin + 8 H+ <=> Dihydrolipoylprotein + [Fe-S] cluster scaffold protein + 2 Hydrogen sulfide + 4 Fe2+ + 2 L-Methionine + 2 5'-Deoxyadenosine + 2 Oxidized [2Fe-2S] ferredoxin (R12424, EC 2.8.1.8). Catalysed by lipoyl synthase: lipA.

Glycine cleavage system (module M00621, complete in this genome):
1. Glycine + Lipoylprotein <=> [Protein]-S8-aminomethyldihydrolipoyllysine + CO2 (R03425, EC 1.4.4.2). Catalysed by glycine cleavage system P protein (glycine dehydrogenase) subunit 1: FSW04_14215; glycine cleavage system P protein (glycine dehydrogenase) subunit 2: FSW04_14220.
2. [Protein]-S8-aminomethyldihydrolipoyllysine + Tetrahydrofolate <=> Dihydrolipoylprotein + 5,10-Methylenetetrahydrofolate + Ammonia (R04125, EC 2.1.2.10). Catalysed by glycine cleavage system T protein (aminomethyltransferase): gcvT (FSW04_14205).
3. Dihydrolipoylprotein <=> Lipoylprotein. Dihydrolipoylprotein + NAD+ <=> Lipoylprotein + NADH + H+ (R03815, EC 1.8.1.4). Catalysed by dihydrolipoyl dehydrogenase: lpdA.
4. From the substrate of step 2: Glycine + Tetrahydrofolate => Ammonia + 5,10-Methylenetetrahydrofolate. Glycine + Tetrahydrofolate + NAD+ <=> 5,10-Methylenetetrahydrofolate + Ammonia + CO2 + NADH + H+ (R01221, EC 1.4.1.27). Catalysed by glycine cleavage system P protein (glycine dehydrogenase) subunit 1: FSW04_14215; glycine cleavage system P protein (glycine dehydrogenase) subunit 2: FSW04_14220; dihydrolipoyl dehydrogenase: lpdA; glycine cleavage system T protein (aminomethyltransferase): gcvT; glycine cleavage system H protein: gcvH (FSW04_14210).

Further reactions:
  Dihydrolipoylprotein => Enzyme N6-(dihydrolipoyl)lysine. Dihydrolipoylprotein + Lipoyl-carrier protein E2 <=> Glycine cleavage system H + Enzyme N6-(dihydrolipoyl)lysine (R12432, EC 2.3.1.204). Catalysed by lipoyl-[GcvH]:protein N-lipoyltransferase: FSW04_07045.
  Links Thiamin diphosphate + 3-Methyl-2-oxobutanoic acid and 2-Methyl-1-hydroxypropyl-ThPP. 3-Methyl-2-oxobutanoic acid + Thiamin diphosphate <=> 2-Methyl-1-hydroxypropyl-ThPP + CO2 (R07599, EC 1.2.4.4). Catalysed by 2-oxoisovalerate dehydrogenase E1 component: FSW04_02340.
  Links 2-Methyl-1-hydroxypropyl-ThPP + Enzyme N6-(lipoyl)lysine and Thiamin diphosphate + [Dihydrolipoyllysine-residue (2-methylpropanoyl)transferase] S-(2-methylpropanoyl)dihydrolipoyllysine. 2-Methyl-1-hydroxypropyl-ThPP + Enzyme N6-(lipoyl)lysine <=> [Dihydrolipoyllysine-residue (2-methylpropanoyl)transferase] S-(2-methylpropanoyl)dihydrolipoyllysine + Thiamin diphosphate (R07600, EC 1.2.4.4). Catalysed by 2-oxoisovalerate dehydrogenase E1 component: FSW04_02340.
  Links Thiamin diphosphate + 4-Methyl-2-oxopentanoate and 3-Methyl-1-hydroxybutyl-ThPP. 4-Methyl-2-oxopentanoate + Thiamin diphosphate <=> 3-Methyl-1-hydroxybutyl-ThPP + CO2 (R07601, EC 1.2.4.4). Catalysed by 2-oxoisovalerate dehydrogenase E1 component: FSW04_02340.
  Links 3-Methyl-1-hydroxybutyl-ThPP + Enzyme N6-(lipoyl)lysine and Thiamin diphosphate + [Dihydrolipoyllysine-residue (2-methylpropanoyl)transferase] S-(3-methylbutanoyl)dihydrolipoyllysine. 3-Methyl-1-hydroxybutyl-ThPP + Enzyme N6-(lipoyl)lysine <=> [Dihydrolipoyllysine-residue (2-methylpropanoyl)transferase] S-(3-methylbutanoyl)dihydrolipoyllysine + Thiamin diphosphate (R07602, EC 1.2.4.4). Catalysed by 2-oxoisovalerate dehydrogenase E1 component: FSW04_02340.
  Links Thiamin diphosphate + (S)-3-Methyl-2-oxopentanoic acid and 2-Methyl-1-hydroxybutyl-ThPP. (S)-3-Methyl-2-oxopentanoic acid + Thiamin diphosphate <=> 2-Methyl-1-hydroxybutyl-ThPP + CO2 (R07603, EC 1.2.4.4). Catalysed by 2-oxoisovalerate dehydrogenase E1 component: FSW04_02340.
  Links 2-Methyl-1-hydroxybutyl-ThPP + Enzyme N6-(lipoyl)lysine and Thiamin diphosphate + [Dihydrolipoyllysine-residue (2-methylpropanoyl)transferase] S-(2-methylbutanoyl)dihydrolipoyllysine. 2-Methyl-1-hydroxybutyl-ThPP + Enzyme N6-(lipoyl)lysine <=> [Dihydrolipoyllysine-residue (2-methylpropanoyl)transferase] S-(2-methylbutanoyl)dihydrolipoyllysine + Thiamin diphosphate (R07604, EC 1.2.4.4). Catalysed by 2-oxoisovalerate dehydrogenase E1 component: FSW04_02340.

Modules complete in this genome:
  Glycine cleavage system (M00621)
  Pyruvate oxidation, pyruvate => acetyl-CoA (M00307)
  Lipoic acid biosynthesis, plants and bacteria, octanoyl-ACP => dihydrolipoyl-E2/H (M00881)
